Organism: Vannielia litorea. Proteins placed by automatic annotation (unreviewed entries).

Sub-pathway: dimethylallyl diphosphate from (2E)-4-hydroxy-3-methylbutenyl diphosphate
Step 1 of 1: 4-hydroxy-3-methylbut-2-enyl diphosphate reductase (EC 1.17.7.4). Genes: ispH (SAMN05444002_4050, A0A1N6ILT7)
  isopentenyl diphosphate + 2 oxidized [2Fe-2S]-[ferredoxin] + H2O = (2E)-4-hydroxy-3-methylbut-2-enyl diphosphate + 2 reduced [2Fe-2S]-[ferredoxin] + 2 H(+) [RHEA:24488]
  dimethylallyl diphosphate + 2 oxidized [2Fe-2S]-[ferredoxin] + H2O = (2E)-4-hydroxy-3-methylbut-2-enyl diphosphate + 2 reduced [2Fe-2S]-[ferredoxin] + 2 H(+) [RHEA:24825]

Sub-pathway: dimethylallyl diphosphate from isopentenyl diphosphate
Step 1 of 1: isopentenyl-diphosphate Delta-isomerase (EC 5.3.3.2). Genes: idi (SAMN05444002_2895, A0A1N6GXY1)
  isopentenyl diphosphate = dimethylallyl diphosphate [RHEA:23284]

Pathway: dimethylallyl diphosphate biosynthesis (isoprenoid biosynthesis) in Vannielia litorea.
